One subsystem of Rathayibacter_sp__Leaf296_SEED_model (roschlec/phdproject), a genome-scale metabolic model of Rathayibacter sp. Leaf296: 52 reactions and 48 genes.
The model file names no subsystems; reactions are grouped by the subsystem or pathway that their identifiers have in BiGG, VMH, KEGG or MetaCyc, so a group may be only a fragment of its pathway.

reaction | equation | compartment | EC | gene rule | PMID
ATP:CMP phosphotransferase | ATP + CMP + H+ ⇌ ADP + CDP | cytosol_0 | 2.7.4.14, 2.7.4.25 | fig|1736327.6.peg.2016 | -
2'-Deoxycytidine diphosphate:oxidized-thioredoxin 2'-oxidoreductase | CDP + trdrd → H2O + dCDP + trdox | cytosol_0 | 1.17.4.1 | fig|1736327.6.peg.3266 and fig|1736327.6.peg.3267 and fig|1736327.6.peg.3268 | -
ATP dCDP phosphotransferase | ATP + dCDP ⇌ ADP + dCTP | cytosol_0 | 2.7.4.6 | fig|1736327.6.peg.1613 | -
dCTP aminohydrolase | H2O + H+ + dCTP → NH3 + dUTP | cytosol_0 | 3.5.4.13 | fig|1736327.6.peg.371 | -
ATP dUDP phosphotransferase | ATP + dUDP ⇌ ADP + dUTP | cytosol_0 | 2.7.4.6 | fig|1736327.6.peg.1613 | -
dUTP nucleotidohydrolase | H2O + dUTP → PPi + 2 H+ + dUMP | cytosol_0 | 3.6.1.19, 3.6.1.23 | fig|1736327.6.peg.1654 or fig|1736327.6.peg.1716 | -
ATP:deoxyuridine 5'-phosphotransferase | ATP + Deoxyuridine ⇌ ADP + H+ + dUMP | cytosol_0 | 2.7.1.21 | fig|1736327.6.peg.3203 | -
dCTP aminohydrolase (dUMP-forming) | 2 H2O + dCTP ⇌ PPi + NH3 + H+ + dUMP | cytosol_0 | 3.5.4.30 | fig|1736327.6.peg.978 | -
ATP dUMP phosphotransferase | ATP + H+ + dUMP ⇌ ADP + dUDP | cytosol_0 | 2.7.4.4, 2.7.4.9 | fig|1736327.6.peg.1821 | -
2 Deoxyuridine 5 monophosphate phosphohydrolase | H2O + dUMP → Phosphate + Deoxyuridine | cytosol_0 | 3.1.3.5 | fig|1736327.6.peg.2937 or fig|1736327.6.peg.3155 | -
deoxyuridine:orthophosphate 2-deoxy-D-ribosyltransferase | Phosphate + Deoxyuridine ⇌ Uracil + deoxyribose-1-phosphate | cytosol_0 | 2.4.2.1, 2.4.2.23, 2.4.2.3 | fig|1736327.6.peg.986 or fig|1736327.6.peg.405 | -
uracil hydro lyase adding D ribose 5 phosphatepseudouridine 5 phosphate forming | Uracil + ribose-5-phosphate → H2O + Pseudouridine 5'-phosphate | cytosol_0 | 3.2.-.-, 4.2.1.70 | (fig|1736327.6.peg.732 and fig|1736327.6.peg.1314) or (unknown gene and fig|1736327.6.peg.2018 and unknown genes and fig|1736327.6.peg.1897 and unknown gene) | -
UMP diphosphate phospho alpha D ribosyltransferase | Uracil + PRPP → PPi + H+ + UMP | cytosol_0 | 2.4.2.9 | fig|1736327.6.peg.1828 and (fig|1736327.6.peg.1828 or fig|1736327.6.peg.2435) | -
Uridine 5'-monophosphate phosphohydrolase | H2O + UMP → Phosphate + Uridine | cytosol_0 | 3.1.3.5 | fig|1736327.6.peg.3155 or fig|1736327.6.peg.2937 | -
GTP:uridine 5'-phosphotransferase | GTP + Uridine ⇌ GDP + H+ + UMP | cytosol_0 | 2.7.1.48 | fig|1736327.6.peg.1312 | -
ATP UMP phosphotransferase | ATP + H+ + UMP ⇌ ADP + UDP | cytosol_0 | 2.7.4.14, 2.7.4.22, 2.7.4.4 | (fig|1736327.6.peg.715 or fig|1736327.6.peg.1795) or fig|1736327.6.peg.1821 | -
ATP:uridine 5'-phosphotransferase | ATP + Uridine ⇌ ADP + H+ + UMP | cytosol_0 | 2.7.1.48 | fig|1736327.6.peg.1312 | -
ITP:uridine 5'-phosphotransferase | ITP + Uridine ⇌ H+ + IDP + UMP | cytosol_0 | 2.7.1.48 | fig|1736327.6.peg.1312 | -
ITP:cytidine 5'-phosphotransferase | ITP + Cytidine ⇌ CMP + H+ + IDP | cytosol_0 | 2.7.1.48 | fig|1736327.6.peg.2016 | -
thymidine phosphate deoxy alpha D ribosyltransferase | Phosphate + Thymidine ⇌ Thymine + deoxyribose-1-phosphate | cytosol_0 | 2.4.2.2, 2.4.2.4 | fig|1736327.6.peg.979 | -
5,10-Methylenetetrahydrofolate:dUMP C-methyltransferase | 5-10-Methylenetetrahydrofolate + dUMP → Dihydrofolate + dTMP | cytosol_0 | 2.1.1.45 | unknown gene | -
Thymidylate 5'-phosphohydrolase | H2O + dTMP → Phosphate + Thymidine | cytosol_0 | 3.1.3.35, 3.1.3.5 | fig|1736327.6.peg.3155 or fig|1736327.6.peg.2937 | -
ATP:thymidine 5'-phosphotransferase | ATP + Thymidine ⇌ ADP + H+ + dTMP | cytosol_0 | 2.7.1.21 | fig|1736327.6.peg.3203 | -
ATP:dTMP phosphotransferase | ATP + H+ + dTMP ⇌ ADP + dTDP | cytosol_0 | 2.7.4.12, 2.7.4.13, 2.7.4.9 | fig|1736327.6.peg.3142 | -
ATP dTDP phosphotransferase | ATP + dTDP ⇌ ADP + TTP | cytosol_0 | 2.7.4.6 | fig|1736327.6.peg.1613 | -
ATP dCMP phosphotransferase | ATP + H+ + dCMP ⇌ ADP + dCDP | cytosol_0 | 2.7.4.14, 2.7.4.25 | fig|1736327.6.peg.2016 | -
NADPH oxidized thioredoxin oxidoreductase | NADPH + H+ + trdox ⇌ NADP + trdrd | cytosol_0 | 1.6.4.5, 1.8.1.9 | fig|1736327.6.peg.439 or fig|1736327.6.peg.3345 or fig|1736327.6.peg.685 or fig|1736327.6.peg.2791 | -
2 Deoxyuridine 5 diphosphate oxidized thioredoxin 2 oxidoreductase | UDP + trdrd → H2O + dUDP + trdox | cytosol_0 | 1.17.4.1 | fig|1736327.6.peg.3268 and fig|1736327.6.peg.3266 and fig|1736327.6.peg.3267 | -
ATP CDP phosphotransferase | ATP + CDP ⇌ ADP + CTP | cytosol_0 | 2.7.4.6 | fig|1736327.6.peg.1613 | -
UTP:ammonia ligase(ADP-forming) | ATP + NH3 + UTP ⇌ ADP + Phosphate + CTP + 2 H+ | cytosol_0 | 6.3.4.2 | fig|1736327.6.peg.2024 or fig|1736327.6.peg.1993 | -
CTP aminohydrolase | H2O + CTP + H+ → NH3 + UTP | cytosol_0 | 3.5.4.13 | fig|1736327.6.peg.371 | -
UTP L glutamine amido ligase ADP forming | H2O + ATP + L-Glutamine + UTP → ADP + Phosphate + L-Glutamate + CTP + 2 H+ | cytosol_0 | 6.3.4.2 | fig|1736327.6.peg.2024 or fig|1736327.6.peg.1993 | -
UTP:cytidine 5'-phosphotransferase | UTP + Cytidine ⇌ UDP + CMP + H+ | cytosol_0 | 2.7.1.48 | fig|1736327.6.peg.1312 | -
ATP UDP phosphotransferase | ATP + UDP ⇌ ADP + UTP | cytosol_0 | 2.7.4.6 | fig|1736327.6.peg.1613 | -
2'-Deoxycytidine 5'-monophosphate phosphohydrolase | H2O + dCMP → Phosphate + Deoxycytidine | cytosol_0 | 3.1.3.-, 3.1.3.5 | fig|1736327.6.peg.3155 or fig|1736327.6.peg.2937 | -
Deoxycytidine aminohydrolase | H2O + H+ + Deoxycytidine → NH3 + Deoxyuridine | cytosol_0 | 3.5.4.14, 3.5.4.5 | fig|1736327.6.peg.978 or fig|1736327.6.peg.811 | -
Cytosine aminohydrolase | H2O + H+ + Cytosine → NH3 + Uracil | cytosol_0 | 3.5.4.1 | fig|1736327.6.peg.481 | -
Orotidine 5 phosphate diphosphate phospho alpha D ribosyl transferase | PRPP + Orotate → PPi + H+ + Orotidylic acid | cytosol_0 | 2.4.2.10 | fig|1736327.6.peg.3556 or fig|1736327.6.peg.2933 | -
orotidine 5 phosphate carboxy lyase UMP forming | H+ + Orotidylic acid → CO2 + UMP | cytosol_0 | 4.1.1.23 | fig|1736327.6.peg.1822 | -
(S)-Dihydroorotate amidohydrolase | H2O + S-Dihydroorotate ⇌ H+ + N-Carbamoyl-L-aspartate | cytosol_0 | 3.5.2.3 | fig|1736327.6.peg.1826 or fig|1736327.6.peg.158 | -
2',3'-Cyclic CMP 3'-nucleotidohydrolase | H2O + 2',3'-Cyclic CMP → H+ + 3'-CMP | cytosol_0 | 3.1.4.16 | fig|1736327.6.peg.3539 | -
Cytidine-5'-monophosphate phosphohydrolase | H2O + CMP → Phosphate + Cytidine | cytosol_0 | 3.1.3.5, 3.1.3.91 | fig|1736327.6.peg.3155 or fig|1736327.6.peg.2937 | -
GTP:cytidine 5'-phosphotransferase | GTP + Cytidine ⇌ GDP + CMP + H+ | cytosol_0 | 2.7.1.-, 2.7.1.48 | fig|1736327.6.peg.1312 | -
ATP:cytidine 5'-phosphotransferase | ATP + Cytidine ⇌ ADP + CMP + H+ | cytosol_0 | 2.7.1.-, 2.7.1.213, 2.7.1.48 | fig|1736327.6.peg.1312 | -
Cytidine aminohydrolase | H2O + H+ + Cytidine → NH3 + Uridine | cytosol_0 | 3.5.4.5 | fig|1736327.6.peg.978 or fig|1736327.6.peg.811 | -
2',3'-Cyclic UMP 3'-nucleotidohydrolase | H2O + 2',3'-Cyclic UMP → H+ + 3'-UMP | cytosol_0 | 3.1.4.16 | fig|1736327.6.peg.3539 | -
5-Methylcytosine aminohydrolase | H2O + H+ + 5-Methylcytosine → NH3 + Thymine | cytosol_0 | 3.5.4.1 | fig|1736327.6.peg.481 | -
P1 P4 bis5 uridyl tetraphosphate uridylohydrolase | H2O + UppppU → UTP + H+ + UMP | cytosol_0 | 3.6.1.17 | fig|1736327.6.peg.673 | -
hydrogen carbonate L glutamine amido ligase ADP forming carbamate phosphorylating | H2O + 2 ATP + L-Glutamine + H2CO3 → 2 ADP + Phosphate + L-Glutamate + 2 H+ + Carbamoylphosphate | cytosol_0 | 6.3.5.5 | fig|1736327.6.peg.1823 and fig|1736327.6.peg.1824 | -
Carbamoyl-phosphate:L-aspartate carbamoyltransferase | L-Aspartate + Carbamoylphosphate → Phosphate + H+ + N-Carbamoyl-L-aspartate | cytosol_0 | 2.1.3.2 | fig|1736327.6.peg.1827 or fig|1736327.6.peg.3425 | -
5,6-Dihydrouracil amidohydrolase | H2O + Hydrouracil → H+ + 3-Ureidopropanoate | cytosol_0 | 3.5.2.2 | (fig|1736327.6.peg.1463 or fig|1736327.6.peg.2248) or fig|1736327.6.peg.3327 | -
5,6-Dihydrothymine amidohydrolase | H2O + Dihydrothymine → H+ + 3-Ureidoisobutyrate | cytosol_0 | 3.5.2.2 | (fig|1736327.6.peg.2248 or fig|1736327.6.peg.1463) or fig|1736327.6.peg.3327 | -

Subsystem: Pyrimidine metabolism